Nicotinate and nicotinamide metabolism - Xanthomonas hawaiiensis
KEGG pathway xha00760
Organism: Xanthomonas hawaiiensis (Prokaryotes > Bacteria > other Gammaproteobacteria > Xanthomonas)
Genes are placed on KEGG's reference pathway by orthology. The organism may not use every step.
Only part of this genome's gene assignments is listed here.
Class: Metabolism > Metabolism of cofactors and vitamins

## Reactions
- Quinolinate => Nicotinate D-ribonucleotide. Nicotinate D-ribonucleotide + Diphosphate + CO2 <=> Quinolinate + 5-Phospho-alpha-D-ribose 1-diphosphate (R03348, EC 2.4.2.19). Catalysed by nicotinate-nucleotide pyrophosphorylase (carboxylating): nadC (PG878_08190).
- Nicotinate D-ribonucleotide <=> Deamino-NAD+. ATP + Nicotinate D-ribonucleotide <=> Diphosphate + Deamino-NAD+ (R03005, EC 2.7.7.18). Catalysed by nicotinate-nucleotide adenylyltransferase: nadD (PG878_14410).
- Nicotinate D-ribonucleotide <=> Nicotinate. Nicotinate D-ribonucleotide + Diphosphate + ADP + Orthophosphate <=> Nicotinate + 5-Phospho-alpha-D-ribose 1-diphosphate + ATP + H2O + H+ (R01724, EC 6.3.4.21). Catalysed by nicotinate phosphoribosyltransferase: pncB (PG878_17565).
- Nicotinate D-ribonucleotide => Nicotinate D-ribonucleoside. Nicotinate D-ribonucleotide + H2O <=> Nicotinate D-ribonucleoside + Orthophosphate (R03346, EC 3.1.3.5). Catalysed by 5'/3'-nucleotidase: surE (PG878_12120).
- Deamino-NAD+ => Nicotinate D-ribonucleotide. Deamino-NAD+ + H2O <=> AMP + Nicotinate D-ribonucleotide (R03004, EC 3.6.1.22, 3.6.1.9). Catalysed by NAD+ diphosphatase: nudC (PG878_19260); nucleoside triphosphate diphosphatase: mazG (PG878_06685).
- NAD+ => Nicotinamide D-ribonucleotide. NAD+ + H2O <=> AMP + Nicotinamide D-ribonucleotide (R00103, EC 3.6.1.22, 3.6.1.9). Catalysed by NAD+ diphosphatase: nudC; nucleoside triphosphate diphosphatase: mazG.
- Nicotinamide D-ribonucleotide <=> NAD+. ATP + Nicotinamide D-ribonucleotide <=> Diphosphate + NAD+ (R00137, EC 2.7.7.18). Catalysed by nicotinate-nucleotide adenylyltransferase: nadD.
- NAD+ <=> NADP+. NADPH + NAD+ + H+ <=> NADP+ + NADH + H+ (R13176, EC 7.1.1.1). Catalysed by proton-translocating NAD(P)+ transhydrogenase subunit beta: PG878_04020.
- Nicotinamide D-ribonucleotide => Nicotinamide-beta-riboside. Nicotinamide D-ribonucleotide + H2O <=> Nicotinamide-beta-riboside + Orthophosphate (R02323, EC 3.1.3.5). Catalysed by 5'/3'-nucleotidase: surE.
